Galactose metabolism in Mangrovactinospora gilvigrisea

Class: Carbohydrate metabolism. Proteins placed by automatic annotation (unreviewed entries).

Member: galactokinase (EC 2.7.1.6). Genes: galK (BIV57_03835, A0A1J7CGT3)
  alpha-D-galactose + ATP = alpha-D-galactose 1-phosphate + ADP + H(+) [RHEA:13553]
Member: UDP-glucose--hexose-1-phosphate uridylyltransferase (EC 2.7.7.12). Genes: BIV57_03845 (A0A1J7CBI0)
  alpha-D-galactose 1-phosphate + UDP-alpha-D-glucose = alpha-D-glucose 1-phosphate + UDP-alpha-D-galactose [RHEA:13989]
Member: UDP-glucose 4-epimerase (EC 5.1.3.2). Genes: BIV57_11655 (A0A1J7BF36), BIV57_03840 (A0A1J7BJL8)
  UDP-alpha-D-glucose = UDP-alpha-D-galactose [RHEA:22168]
